Folate biosynthesis - Macrococcus armenti
KEGG pathway mary00790
Organism: Macrococcus armenti (Prokaryotes > Bacteria > Bacilli > Macrococcus)
The steps and any description are KEGG's general ones. This genome's genes are matched to them by orthology.
Class: Metabolism > Metabolism of cofactors and vitamins

## Tetrahydrofolate biosynthesis, GTP => THF (module M00126, complete in this genome)
1. GTP => Formamidopyrimidine nucleoside triphosphate. GTP + H2O <=> Formamidopyrimidine nucleoside triphosphate (R00428, EC 3.5.4.16). Catalysed by GTP cyclohydrolase IB: folE2 (LAU42_11030).
2. Formamidopyrimidine nucleoside triphosphate => 2,5-Diaminopyrimidine nucleoside triphosphate. Formamidopyrimidine nucleoside triphosphate + H2O <=> 2,5-Diaminopyrimidine nucleoside triphosphate + Formate (R05046, EC 3.5.4.16). Catalysed by GTP cyclohydrolase IB: folE2.
3. 2,5-Diaminopyrimidine nucleoside triphosphate <=> 2,5-Diamino-6-(5'-triphosphoryl-3',4'-trihydroxy-2'-oxopentyl)-amino-4-oxopyrimidine (R05048, EC 3.5.4.16). Catalysed by GTP cyclohydrolase IB: folE2.
4. 2,5-Diamino-6-(5'-triphosphoryl-3',4'-trihydroxy-2'-oxopentyl)-amino-4-oxopyrimidine => 7,8-Dihydroneopterin 3'-triphosphate. 7,8-Dihydroneopterin 3'-triphosphate + H2O <=> 2,5-Diamino-6-(5'-triphosphoryl-3',4'-trihydroxy-2'-oxopentyl)-amino-4-oxopyrimidine (R04639, EC 3.5.4.16). Catalysed by GTP cyclohydrolase IB: folE2.
5. 7,8-Dihydroneopterin 3'-triphosphate => Dihydroneopterin phosphate. Reaction R04638. No gene is listed for this step.
6. Dihydroneopterin phosphate => 7,8-Dihydroneopterin. Reaction R04621. No gene is listed for this step.
- Alternative to steps 5-6: 7,8-Dihydroneopterin 3'-triphosphate => 7,8-Dihydroneopterin. 7,8-Dihydroneopterin 3'-triphosphate + 3 H2O <=> 7,8-Dihydroneopterin + 3 Orthophosphate (R04620, EC 3.1.3.1). Catalysed by alkaline phosphatase: LAU42_03035.
7. 7,8-Dihydroneopterin => 6-(Hydroxymethyl)-7,8-dihydropterin. 7,8-Dihydroneopterin <=> Glycolaldehyde + 6-(Hydroxymethyl)-7,8-dihydropterin (R03504, EC 4.1.2.25). Catalysed by 7,8-dihydroneopterin aldolase/epimerase/oxygenase: folB (LAU42_11360).
8. 6-(Hydroxymethyl)-7,8-dihydropterin => 6-Hydroxymethyl-7,8-dihydropterin diphosphate. ATP + 6-(Hydroxymethyl)-7,8-dihydropterin <=> AMP + 6-Hydroxymethyl-7,8-dihydropterin diphosphate (R03503, EC 2.7.6.3). Catalysed by 2-amino-4-hydroxy-6-hydroxymethyldihydropteridine diphosphokinase: folK (LAU42_11355).
9. From the product of step 7: 6-(Hydroxymethyl)-7,8-dihydropterin => Dihydropteroate. 6-(Hydroxymethyl)-7,8-dihydropterin + 4-Aminobenzoate <=> Dihydropteroate + H2O (R03066, EC 2.5.1.15). Catalysed by dihydropteroate synthase: folP (LAU42_11365).
10. From the product of step 8: 6-Hydroxymethyl-7,8-dihydropterin diphosphate => Dihydropteroate. 6-Hydroxymethyl-7,8-dihydropterin diphosphate + 4-Aminobenzoate <=> Diphosphate + Dihydropteroate (R03067, EC 2.5.1.15). Catalysed by dihydropteroate synthase: folP.
11. Dihydropteroate => Dihydrofolate. ATP + Dihydropteroate + L-Glutamate <=> ADP + Orthophosphate + Dihydrofolate (R02237, EC 6.3.2.12, 6.3.2.17). Catalysed by dihydrofolate synthase / folylpolyglutamate synthase: LAU42_06980.
12. Dihydrofolate <=> Tetrahydrofolate. Tetrahydrofolate + NAD+ <=> Dihydrofolate + NADH + H+ (R00936, EC 1.5.1.3). Catalysed by dihydrofolate reductase: LAU42_05765. Alternatively: Tetrahydrofolate + NADP+ <=> Dihydrofolate + NADPH + H+ (R00939, EC 1.5.1.3). Catalysed by dihydrofolate reductase: LAU42_05765.

## PreQ1 biosynthesis, GTP => 7-Aminomethyl-7-deazaguanine (module M00988, complete in this genome)
1. GTP => Formamidopyrimidine nucleoside triphosphate. Reaction R00428 (folE2), as in step 1 of module M00126.
2. Formamidopyrimidine nucleoside triphosphate => 2,5-Diaminopyrimidine nucleoside triphosphate. Reaction R05046 (folE2), as in step 2 of module M00126.
3. 2,5-Diaminopyrimidine nucleoside triphosphate => 2,5-Diamino-6-(5'-triphosphoryl-3',4'-trihydroxy-2'-oxopentyl)-amino-4-oxopyrimidine. Reaction R05048 (folE2), as in step 3 of module M00126.
4. 2,5-Diamino-6-(5'-triphosphoryl-3',4'-trihydroxy-2'-oxopentyl)-amino-4-oxopyrimidine => 7,8-Dihydroneopterin 3'-triphosphate. Reaction R04639 (folE2), as in step 4 of module M00126.
5. 7,8-Dihydroneopterin 3'-triphosphate => 6-Carboxy-5,6,7,8-tetrahydropterin. 7,8-Dihydroneopterin 3'-triphosphate + H2O <=> 6-Carboxy-5,6,7,8-tetrahydropterin + Acetaldehyde + Triphosphate (R09959, EC 4.1.2.50). Catalysed by 6-pyruvoyltetrahydropterin/6-carboxytetrahydropterin synthase: LAU42_02375, queD (LAU42_02750).
6. 6-Carboxy-5,6,7,8-tetrahydropterin => 7-Carboxy-7-carbaguanine. 6-Carboxy-5,6,7,8-tetrahydropterin <=> 7-Carboxy-7-carbaguanine + Ammonia (R10002, EC 4.3.99.3). Catalysed by 7-carboxy-7-deazaguanine synthase: queE (LAU42_02745).
7. 7-Carboxy-7-carbaguanine => 7-Cyano-7-carbaguanine. 2 ATP + Ammonia + 7-Carboxy-7-carbaguanine <=> 2 AMP + 2 Diphosphate + 7-Cyano-7-carbaguanine (R09978, EC 6.3.4.20). Catalysed by 7-cyano-7-deazaguanine synthase: queC (LAU42_02755).
8. 7-Cyano-7-carbaguanine => 7-Aminomethyl-7-carbaguanine. 7-Aminomethyl-7-carbaguanine + 2 NADP+ <=> 7-Cyano-7-carbaguanine + 2 NADPH + 2 H+ (R07605, EC 1.7.1.13). Catalysed by 7-cyano-7-deazaguanine reductase: queF (LAU42_02830).

## Molybdenum cofactor biosynthesis, GTP => molybdenum cofactor (module M00880, complete in this genome)
1. GTP => (8S)-3',8-Cyclo-7,8-dihydroguanosine 5'-triphosphate. GTP + S-Adenosyl-L-methionine + Reduced acceptor <=> (8S)-3',8-Cyclo-7,8-dihydroguanosine 5'-triphosphate + 5'-Deoxyadenosine + L-Methionine + Acceptor (R09394, EC 4.1.99.22). Catalysed by GTP 3',8-cyclase: moaA (LAU42_00830).
2. (8S)-3',8-Cyclo-7,8-dihydroguanosine 5'-triphosphate => Precursor Z. (8S)-3',8-Cyclo-7,8-dihydroguanosine 5'-triphosphate + H2O <=> Precursor Z + Diphosphate (R11372, EC 4.6.1.17). Catalysed by cyclic pyranopterin monophosphate synthase: moaC (LAU42_00800).
3. Precursor Z => Molybdopterin. Precursor Z + 2 Thiocarboxy-[sulfur-carrier protein] <=> Molybdopterin + 2 Sulfur-carrier protein (R09395, EC 2.8.1.12). Catalysed by molybdopterin synthase catalytic subunit: LAU42_00815.
4. Molybdopterin => Adenylated molybdopterin. ATP + Molybdopterin <=> Diphosphate + Adenylated molybdopterin (R09726, EC 2.7.7.75). Catalysed by molybdopterin adenylyltransferase: LAU42_00795.
5. Adenylated molybdopterin => Molybdoenzyme molybdenum cofactor. Adenylated molybdopterin + Molybdate <=> Molybdoenzyme molybdenum cofactor + AMP + H2O (R09735, EC 2.10.1.1). Catalysed by molybdopterin molybdotransferase: LAU42_00805.

## Further reactions
- GTP => 2,5-Diamino-6-(5-phospho-D-ribosylamino)pyrimidin-4(3H)-one. GTP + 4 H2O <=> Formate + 2,5-Diamino-6-(5-phospho-D-ribosylamino)pyrimidin-4(3H)-one + 2 Orthophosphate (R00425, EC 3.5.4.25). Catalysed by 3,4-dihydroxy 2-butanone 4-phosphate synthase / GTP cyclohydrolase II: ribB (LAU42_08070).
- 7,8-Dihydroneopterin 3'-triphosphate => 6-Pyruvoyltetrahydropterin. 7,8-Dihydroneopterin 3'-triphosphate <=> 6-Pyruvoyltetrahydropterin + Triphosphate (R04286, EC 4.2.3.12). Catalysed by 6-pyruvoyltetrahydropterin/6-carboxytetrahydropterin synthase: LAU42_02375, queD.
- 7,8-Dihydroneopterin => 7,8-Dihydroxanthopterin. 7,8-Dihydroneopterin + Oxygen <=> 7,8-Dihydroxanthopterin + Formate + Glycolaldehyde (R11037, EC 1.13.11.81). Catalysed by 7,8-dihydroneopterin aldolase/epimerase/oxygenase: folB.
- 7,8-Dihydroneopterin <=> 7,8-Dihydromonapterin (R11073, EC 5.1.99.8). Catalysed by 7,8-dihydroneopterin aldolase/epimerase/oxygenase: folB.
- Dihydrofolate <=> Folate. Dihydrofolate + NAD+ <=> Folate + NADH + H+ (R02235, EC 1.5.1.3). Catalysed by dihydrofolate reductase: LAU42_05765.
- Folate => Tetrahydrofolate. Tetrahydrofolate + 2 NAD+ <=> Folate + 2 NADH + 2 H+ (R00937, EC 1.5.1.3). Catalysed by dihydrofolate reductase: LAU42_05765.
- Tetrahydrofolate <=> THF-L-glutamate. ATP + Tetrahydrofolate + L-Glutamate <=> ADP + Orthophosphate + THF-L-glutamate (R00942, EC 6.3.2.17). Catalysed by dihydrofolate synthase / folylpolyglutamate synthase: LAU42_06980.
- Folate => Tetrahydrofolate. Tetrahydrofolate + 2 NADP+ <=> Folate + 2 NADPH + 2 H+ (R00940, EC 1.5.1.3). Catalysed by dihydrofolate reductase: LAU42_05765.
- Dihydrofolate <=> Folate. Dihydrofolate + NADP+ <=> Folate + NADPH + H+ (R02236, EC 1.5.1.3). Catalysed by dihydrofolate reductase: LAU42_05765.
- 7,8-Dihydrobiopterin => Tetrahydrobiopterin. Tetrahydrobiopterin + NADP+ <=> 7,8-Dihydrobiopterin + NADPH + H+ (R11765, EC 1.5.1.3). Catalysed by dihydrofolate reductase: LAU42_05765.
- Molybdoenzyme molybdenum cofactor => Guanylyl molybdenum cofactor. Molybdoenzyme molybdenum cofactor + GTP <=> Guanylyl molybdenum cofactor + Diphosphate (R11581, EC 2.7.7.77). Catalysed by molybdenum cofactor guanylyltransferase: mobA (LAU42_00825).
- Chorismate => 4-Amino-4-deoxychorismate. Chorismate + L-Glutamine <=> 4-Amino-4-deoxychorismate + L-Glutamate (R01716, EC 2.6.1.85). Catalysed by para-aminobenzoate synthetase component II: LAU42_02760; para-aminobenzoate synthetase / 4-amino-4-deoxychorismate lyase: pabB (LAU42_02765).
- 4-Amino-4-deoxychorismate => 4-Aminobenzoate. 4-Amino-4-deoxychorismate <=> 4-Aminobenzoate + Pyruvate (R05553, EC 4.1.3.38). Catalysed by para-aminobenzoate synthetase / 4-amino-4-deoxychorismate lyase: pabB.
- THF-polyglutamate <=> THF-polyglutamate. ATP + THF-polyglutamate(n) + L-Glutamate <=> ADP + Orthophosphate + THF-polyglutamate(n+1) (R04241, EC 6.3.2.17). Catalysed by dihydrofolate synthase / folylpolyglutamate synthase: LAU42_06980.

## Modules complete in this genome
- Tetrahydrofolate biosynthesis, GTP => THF (M00126)
- Molybdenum cofactor biosynthesis, GTP => molybdenum cofactor (M00880)
- PreQ1 biosynthesis, GTP => 7-Aminomethyl-7-deazaguanine (M00988)
